A KEGG organism pathway
Organism: Botrytis cinerea (gray mold) (Eukaryotes > Fungi > Ascomycetes > Leotiomycetes)
Genes are placed on KEGG's reference pathway by orthology. The organism may not use every step.

Reaction sequence 1 (genes listed for only part of it):
Step 1: CO2 + D-Ribulose 1,5-bisphosphate => 3-Phospho-D-glycerate. Reaction R00024. No gene is listed for this step.
Step 2: 3-Phospho-D-glycerate => 3-Phospho-D-glyceroyl phosphate. ATP + 3-Phospho-D-glycerate <=> ADP + 3-Phospho-D-glyceroyl phosphate (R01512, EC 2.7.2.3). Catalysed by phosphoglycerate kinase: Bcpgk1 (BCIN_11g06240).
Step 3: 3-Phospho-D-glyceroyl phosphate => D-Glyceraldehyde 3-phosphate. D-Glyceraldehyde 3-phosphate + Orthophosphate + NAD+ <=> 3-Phospho-D-glyceroyl phosphate + NADH + H+ (R01061, EC 1.2.1.12). Catalysed by glyceraldehyde 3-phosphate dehydrogenase (phosphorylating): BCIN_15g02120, BCIN_09g05560.
Step 4: D-Glyceraldehyde 3-phosphate <=> Glycerone phosphate (R01015, EC 5.3.1.1). Catalysed by triosephosphate isomerase (TIM): BCIN_08g05220.
Step 5: D-Glyceraldehyde 3-phosphate + Glycerone phosphate => D-Fructose 1,6-bisphosphate. D-Fructose 1,6-bisphosphate <=> Glycerone phosphate + D-Glyceraldehyde 3-phosphate (R01068, EC 4.1.2.13). Catalysed by fructose-bisphosphate aldolase, class II: Bcfba1 (BCIN_11g03090), BCIN_07g03760.
Step 6: D-Fructose 1,6-bisphosphate => D-Fructose 6-phosphate. D-Fructose 1,6-bisphosphate + H2O <=> D-Fructose 6-phosphate + Orthophosphate (R00762, EC 3.1.3.11). Catalysed by fructose-1,6-bisphosphatase I: Bcfbp1 (BCIN_08g04730).
Step 7: D-Fructose 6-phosphate + D-Glyceraldehyde 3-phosphate <=> D-Erythrose 4-phosphate + D-Xylulose 5-phosphate (R01067, EC 2.2.1.1). Catalysed by transketolase: BCIN_14g01980.
Step 8: D-Erythrose 4-phosphate + Glycerone phosphate => Sedoheptulose 1,7-bisphosphate. Sedoheptulose 1,7-bisphosphate <=> Glycerone phosphate + D-Erythrose 4-phosphate (R01829, EC 4.1.2.13). Catalysed by fructose-bisphosphate aldolase, class II: Bcfba1, BCIN_07g03760.
Step 9: From the product of step 7: D-Erythrose 4-phosphate + D-Fructose 6-phosphate => Sedoheptulose 7-phosphate + D-Glyceraldehyde 3-phosphate. Sedoheptulose 7-phosphate + D-Glyceraldehyde 3-phosphate <=> D-Erythrose 4-phosphate + D-Fructose 6-phosphate (R08575, EC 2.2.1.2). Catalysed by transaldolase: BCIN_03g03360.
Step 10: From the product of step 8: Sedoheptulose 1,7-bisphosphate => Sedoheptulose 7-phosphate. Reaction R01845. No gene is listed for this step.
Step 11: Sedoheptulose 7-phosphate + D-Glyceraldehyde 3-phosphate <=> D-Ribose 5-phosphate + D-Xylulose 5-phosphate (R01641, EC 2.2.1.1). Catalysed by transketolase: BCIN_14g01980.
Step 12: D-Ribose 5-phosphate <=> D-Ribulose 5-phosphate (R01056, EC 5.3.1.6). Catalysed by ribose 5-phosphate isomerase A: Bcrki1 (BCIN_12g02170).
Step 13: From the product of step 11: D-Xylulose 5-phosphate => D-Ribulose 5-phosphate. D-Ribulose 5-phosphate <=> D-Xylulose 5-phosphate (R01529, EC 5.1.3.1). Catalysed by ribulose-phosphate 3-epimerase: Bcrpe1 (BCIN_02g02110).
Step 14: D-Ribulose 5-phosphate => D-Ribulose 1,5-bisphosphate. Reaction R01523. No gene is listed for this step.

Reaction sequence 2 (genes listed for only part of it):
Step 1: Phosphoenolpyruvate => Oxaloacetate. Reaction R00345. No gene is listed for this step.
Step 2: Oxaloacetate <=> L-Aspartate. L-Aspartate + 2-Oxoglutarate <=> Oxaloacetate + L-Glutamate (R00355, EC 2.6.1.1). Catalysed by aspartate aminotransferase, cytoplasmic: BCIN_12g05550, Bcaat2 (BCIN_01g01410); aspartate aminotransferase, mitochondrial: BCIN_04g03330.
Step 3: L-Aspartate <=> Oxaloacetate. Reaction R00355 (BCIN_12g05550, Bcaat2, BCIN_04g03330), as in step 2 of reaction sequence 2.
Step 4: Oxaloacetate => Phosphoenolpyruvate. ATP + Oxaloacetate <=> ADP + Phosphoenolpyruvate + CO2 (R00341, EC 4.1.1.49). Catalysed by phosphoenolpyruvate carboxykinase (ATP): Bcpck1 (BCIN_16g00630).

Further reactions:
Oxaloacetate => (S)-Malate. (S)-Malate + NAD+ <=> Oxaloacetate + NADH + H+ (R00342, EC 1.1.1.37). Catalysed by malate dehydrogenase: Bcmdh1 (BCIN_12g05210), BCIN_16g04800.
Pyruvate <=> L-Alanine. L-Alanine + 2-Oxoglutarate <=> Pyruvate + L-Glutamate (R00258, EC 2.6.1.2). Catalysed by alanine transaminase: BCIN_13g01610.
(S)-Malate <=> Pyruvate + CO2. (S)-Malate + NADP+ <=> Pyruvate + CO2 + NADPH + H+ (R00216, EC 1.1.1.40). Catalysed by malate dehydrogenase (oxaloacetate-decarboxylating)(NADP+): BCIN_16g03120, BCIN_07g03830.

Name of this pathway: Carbon fixation in photosynthetic organisms - Botrytis cinerea (gray mold)
KEGG pathway bfu00710
Class: Metabolism > Energy metabolism
